One subsystem of EMBL GEMs Actinomyces provencensis SN12, a genome-scale metabolic model of Actinomyces provencensis SN12: 31 reactions and 27 genes.
The model file names no subsystems; reactions are grouped by the subsystem or pathway that their identifiers have in BiGG, VMH, KEGG or MetaCyc, so a group may be only a fragment of its pathway.

reaction | equation | compartment | EC | gene rule | PMID
4 aminobutyrate reversible transport in via proton symport | 4-Aminobutanoate [extracellular space] + H+ [extracellular space] <=> 4-Aminobutanoate [cytosol] + H+ [cytosol] | several | - | WP_078062394.1 | -
Acetaldehyde reversible transport | Acetaldehyde [extracellular space] <=> Acetaldehyde [cytosol] | several | - | none (spontaneous) | -
L alanine reversible transport via proton symport | L-Alanine [extracellular space] + H+ [extracellular space] <=> L-Alanine [cytosol] + H+ [cytosol] | several | - | WP_075891582.1 | -
L arganine reversible transport via proton symport | L-Arginine [extracellular space] + H+ [extracellular space] => L-Arginine [cytosol] + H+ [cytosol] | several | - | WP_075890381.1 | -
Benzoate transport (diffusion) | Benzoate [extracellular space] <=> Benzoate [cytosol] | several | - | none (spontaneous) | -
Choline transport via proton symport | Choline [extracellular space] + H+ [extracellular space] <=> Choline [cytosol] + H+ [cytosol] | several | - | - | -
CO2 transporter via diffusion | CO2 [extracellular space] <=> CO2 [cytosol] | several | - | none (spontaneous) | -
D lactate transport via proton symport | H+ [extracellular space] + D-Lactate [extracellular space] <=> H+ [cytosol] + D-Lactate [cytosol] | several | - | WP_075891325.1 | -
Deoxyribose transport via ABC system | ATP [cytosol] + H2O [cytosol] + Deoxyribose [extracellular space] => ADP [cytosol] + H+ [cytosol] + Phosphate [cytosol] + Deoxyribose [cytosol] | several | - | WP_075890429.1 and WP_075890431.1 and WP_075892872.1 and WP_078062299.1 | -
Ethanolamine transport via diffusion  extracellular | Ethanolamine [extracellular space] <=> Ethanolamine [cytosol] | several | - | - | -
Glyceraldehyde facilitated diffusion | D-Glyceraldehyde [extracellular space] <=> D-Glyceraldehyde [cytosol] | several | - | WP_075890932.1 | -
Glycolate transport via proton symport, reversible | Glycolate [extracellular space] + H+ [extracellular space] <=> Glycolate [cytosol] + H+ [cytosol] | several | - | WP_075891325.1 | -
Glycerol transport via channel | Glycerol [cytosol] <=> Glycerol [extracellular space] | several | - | WP_075890932.1 or WP_075891986.1 | -
Glycine reversible transport via proton symport | Glycine [extracellular space] + H+ [extracellular space] <=> Glycine [cytosol] + H+ [cytosol] | several | - | WP_075891582.1 | -
Guanine reversible transport via proton symport | Guanine [extracellular space] + H+ [extracellular space] => Guanine [cytosol] + H+ [cytosol] | several | - | WP_078062341.1 | -
H2O transport via diffusion | H2O [extracellular space] <=> H2O [cytosol] | several | - | none (spontaneous) | -
H2St | Hydrogen sulfide [extracellular space] <=> Hydrogen sulfide [cytosol] | several | - | none (spontaneous) | -
Hypoxanthine reversible transport via proton symport | H+ [extracellular space] + Hypoxanthine [extracellular space] => H+ [cytosol] + Hypoxanthine [cytosol] | several | - | WP_078062341.1 | -
Potassium reversible transport  via proton symport | H+ [extracellular space] + Potassium [extracellular space] => H+ [cytosol] + Potassium [cytosol] | several | - | WP_075891043.1 or WP_075892361.1 or (WP_075892361.1 and WP_078062493.1) | -
L lactate reversible transport via proton symport | H+ [extracellular space] + L-Lactate [extracellular space] <=> H+ [cytosol] + L-Lactate [cytosol] | several | - | WP_075891325.1 | -
Maltotetraose transport via ABC system | ATP [cytosol] + H2O [cytosol] + Maltotetraose [extracellular space] => ADP [cytosol] + H+ [cytosol] + Maltotetraose [cytosol] + Phosphate [cytosol] | several | 3.6.3 | WP_075890163.1 and WP_078062272.1 and WP_078062559.1 | -
Sodium proton antiporter  HNA is 11 | Sodium [cytosol] + H+ [extracellular space] => H+ [cytosol] + Sodium [extracellular space] | several | - | WP_075891124.1 or WP_075891126.1 or WP_075891130.1 or WP_078062130.1 or WP_078062427.1 | -
Nicotinamide acid uptake | Nicotinamide [extracellular space] => Nicotinamide [cytosol] | several | - | - | -
Ammonia reversible transport | Ammonium [extracellular space] <=> Ammonium [cytosol] | several | - | WP_075892473.1 (can also be spontaneous) | -
O2 transport  diffusion | O2 [extracellular space] <=> O2 [cytosol] | several | - | none (spontaneous) | -
Phosphate reversible transport via symport | H+ [extracellular space] + Phosphate [extracellular space] <=> H+ [cytosol] + Phosphate [cytosol] | several | - | WP_075891081.1 | -
L proline reversible transport via proton symport | H+ [extracellular space] + L-Proline [extracellular space] <=> H+ [cytosol] + L-Proline [cytosol] | several | - | WP_075889822.1 | -
SO4t4 2 | 2 Sodium [extracellular space] + Sulfate [extracellular space] => 2 Sodium [cytosol] + Sulfate [cytosol] | several | - | WP_075891862.1 | -
Spermidine transport out via proton antiport | Spermidine [cytosol] + H+ [extracellular space] => H+ [cytosol] + Spermidine [extracellular space] | several | - | WP_078062144.1 | -
Thiamine transport in via proton symport | H+ [extracellular space] + Thiamin [extracellular space] => H+ [cytosol] + Thiamin [cytosol] | several | - | - | -
Urea transport via facilitate diffusion | Urea [extracellular space] <=> Urea [cytosol] | several | - | WP_075890932.1 | -

Genes: WP_078062394.1, WP_075891582.1, WP_075890381.1, WP_075891325.1, WP_075890429.1, WP_075890431.1, WP_075892872.1, WP_078062299.1, WP_075890932.1, WP_075891986.1, WP_078062341.1, WP_075891043.1, WP_075892361.1, WP_078062493.1, WP_075890163.1, WP_078062272.1, WP_078062559.1, WP_075891124.1, WP_075891126.1, WP_075891130.1, WP_078062130.1, WP_078062427.1, WP_075892473.1, WP_075891081.1, WP_075889822.1, WP_075891862.1, WP_078062144.1

Subsystem: Transport, extracellular